# Vang02g04080 targets

Organism: Vigna angularis
Source: PlantRegMap
Method: promoter motif matches that lie in conserved elements or pass the FunTFBS conservation filter

Targets with a functional binding site (FunTFBS) (19):
Vang0010ss02430 Vang0010ss02480 Vang0057ss00860 Vang0182s00380 Vang01g00110 Vang01g03530 Vang01g06770 Vang01g16780 Vang0268s00130 Vang02g00250 Vang0471s00180 Vang0472s00100 Vang04g17160 Vang05g03980 Vang05g04870 Vang05g10590 Vang06g17210 Vang09g01280 Vang09g08200

Targets with a motif in a conserved element (128):
Vang0002ss00330, Vang0002ss01160, Vang0004ss00260, Vang0010ss01440, Vang0010ss01460, Vang0010ss01730, Vang0010ss01890, Vang0022ss00740, Vang0022ss02210, Vang0022ss04590, Vang0027ss00600, Vang0030ss00030, Vang0032ss00390, Vang0032ss02380, Vang0033ss00270, Vang0038s00250, Vang0039ss01290, Vang0039ss01320, Vang0041ss00260, Vang0045ss01610, Vang0045ss01740, Vang0051s00530, Vang0057s00710, Vang0057ss00720, Vang0057ss01930,
Vang0057ss02110, Vang0058ss00520, Vang0058ss00680, Vang0063ss00110, Vang0063ss00960, Vang0063ss00990, Vang0065ss00160, Vang0069ss00990, Vang0070s00050, Vang0071ss01000, Vang0082s00030, Vang0082s00310, Vang0087s00080, Vang0110s00070, Vang0148s00290, Vang0162s00240, Vang0164s00010, Vang0174s00230, Vang0190s00110, Vang01g00170, Vang01g01700, Vang01g02320, Vang01g02420, Vang01g04300, Vang01g05300,
Vang01g12770, Vang01g13130, Vang01g16690, Vang01g17100, Vang0214s00150, Vang0236s00130, Vang0236s00320, Vang02g02430, Vang02g08190, Vang02g08720, Vang02g09740, Vang02g10990, Vang02g11000, Vang02g12070, Vang02g12920, Vang02g13070, Vang02g13750, Vang02g15420, Vang0367s00030, Vang0387s00100, Vang03g00210, Vang03g00820, Vang03g01280, Vang03g04680, Vang03g04710,
Vang03g09910, Vang03g10280, Vang03g13730, Vang03g13740, Vang03g15350, Vang0419s00120, Vang0424s00040, Vang04g01970, Vang04g05150, Vang04g08970, Vang04g13340, Vang04g13710, Vang04g16010, Vang04g16630, Vang05g03570, Vang05g04950, Vang05g05820, Vang05g06230, Vang05g06510, Vang05g06800, Vang05g07860, Vang05g08320, Vang05g08550, Vang05g10770, Vang0661s00070,
Vang06g04830, Vang06g10440, Vang06g15260, Vang06g18120, Vang06g18140, Vang06g19130, Vang06g24450, Vang06g26060, Vang0726s00030, Vang0746s00050, Vang0796s00050, Vang07g01750, Vang07g06270, Vang07g07800, Vang08g02780, Vang08g05760, Vang08g06430, Vang09g01640, Vang09g04150, Vang09g04760, Vang1096s00020, Vang10g01860, Vang10g02510, Vang10g02980, Vang11g06870,
Vang11g12500, Vang11g16440, Vang11g18950
